Organism: Manihot esculenta
Source: CassavaCyc enzyme list, placed on PMN pathways by enzyme name (computationally predicted pathway/genome database)

Reactions in order:
1. fumarate + H2O <=> (S)-malate (EC 4.2.1.2)
   enzyme: fumarase C, encoded by Manes.03G058700, Manes.01G223200, Manes.05G000300
   follows step 13
2. a 2,3,4-saturated fatty acid + coenzyme A + ATP => a 2,3,4-saturated fatty acyl CoA + diphosphate + AMP (EC 6.2.1)
   no enzyme is linked to this step in the database
3. a 2,3,4-saturated fatty acyl CoA + dioxygen => a (2E)-2-enoyl-CoA + hydrogen peroxide (EC 1.3.3.6)
   enzyme: acyl-CoA oxidase, encoded by Manes.08G093200, Manes.12G092800, Manes.12G137000, Manes.01G083700, Manes.02G041600
4. a (2E)-2-enoyl-CoA + H2O <=> a 2,3,4-saturated (3S)-3-hydroxyacyl-CoA (EC 4.2.1.17)
   enzyme: enoyl-CoA hydratase, encoded by Manes.03G022900, Manes.16G113900, Manes.03G197400, Manes.06G057881
5. a 2,3,4-saturated (3S)-3-hydroxyacyl-CoA + NAD+ <=> a 2,3,4-saturated 3-oxoacyl-CoA + NADH + H+ (EC 1.1.1.35)
   no enzyme is linked to this step in the database
6. a 2,3,4-saturated 3-oxoacyl-CoA + coenzyme A => a 2,3,4-saturated fatty acyl CoA + acetyl-CoA (EC 2.3.1.16)
   enzyme: Acetyl-CoA C-acyltransferase, encoded by Manes.12G042300, Manes.03G150200
7. acetyl-CoA + H2O + oxaloacetate => citrate + coenzyme A + H+ (EC 2.3.3.3, 2.3.3.16, 2.3.3.1)
   enzyme: citrate synthase, encoded by Manes.10G152000, Manes.01G129000, Manes.07G000500, Manes.02G086900
   follows step 12
8. citrate <=> cis-aconitate + H2O (EC 4.2.1.3)
   enzyme: aconitase, encoded by Manes.12G074600, Manes.03G129800, Manes.13G070400, Manes.02G110200
9. cis-aconitate + H2O <=> D-threo-isocitrate (EC 4.2.1.3)
   enzyme: aconitase, encoded by Manes.12G074600, Manes.03G129800, Manes.13G070400, Manes.02G110200
10. D-threo-isocitrate => glyoxylate + succinate (EC 4.1.3.1)
   enzyme: isocitrate lyase, encoded by Manes.12G076000, Manes.13G072200
11. acetyl-CoA + H2O + glyoxylate => H+ + (S)-malate + coenzyme A (EC 2.3.3.9)
   enzyme: malate synthase A, encoded by Manes.14G054100
12. (S)-malate + NAD+ <=> oxaloacetate + NADH + H+ (EC 1.1.1.37)
   enzyme: malate dehydrogenase, encoded by Manes.10G052600, Manes.10G090601, Manes.05G051000, Manes.05G051100, Manes.11G034000, Manes.16G073900, Manes.16G109900, Manes.03G103200, Manes.03G164100, Manes.13G106000, Manes.06G091900, Manes.14G078500, Manes.07G049100, Manes.04G133900, Manes.01G270900, Manes.15G040800, Manes.07G133100, Manes.15G091900
13. an electron-transfer quinone + succinate [in] <=> an electron-transfer quinol + fumarate [in] (EC 1.3.5.1; location: inner membrane (sensu Gram-negative Bacteria))
   enzyme: succinate dehydrogenase, encoded by Manes.05G025100, Manes.15G154900, Manes.11G103800, Manes.05G171800, Manes.05G171801, Manes.17G108500, Manes.13G091700, Manes.06G101600, Manes.06G101800, Manes.01G134800, Manes.18G032800, Manes.14G069501, Manes.01G247900, Manes.02G093200
   follows step 10
14. oxaloacetate + ATP <=> CO2 + phosphoenolpyruvate + ADP (EC 4.1.1.49)
   enzyme: phosphoenolpyruvate carboxykinase (ATP), encoded by Manes.08G138300, Manes.12G120100, Manes.13G105000, Manes.18G054615, Manes.09G128000
   follows step 12

Genes (62): Manes.03G058700, Manes.01G223200, Manes.05G000300, Manes.08G093200, Manes.12G092800, Manes.12G137000, Manes.01G083700, Manes.02G041600, Manes.03G022900, Manes.16G113900, Manes.03G197400, Manes.06G057881, Manes.12G042300, Manes.03G150200, Manes.10G152000, Manes.01G129000, Manes.07G000500, Manes.02G086900, Manes.12G074600, Manes.03G129800, Manes.13G070400, Manes.02G110200, Manes.12G076000, Manes.13G072200, Manes.14G054100, Manes.10G052600, Manes.10G090601, Manes.05G051000, Manes.05G051100, Manes.11G034000, Manes.16G073900, Manes.16G109900, Manes.03G103200, Manes.03G164100, Manes.13G106000, Manes.06G091900, Manes.14G078500, Manes.07G049100, Manes.04G133900, Manes.01G270900, Manes.15G040800, Manes.07G133100, Manes.15G091900, Manes.05G025100, Manes.15G154900, Manes.11G103800, Manes.05G171800, Manes.05G171801, Manes.17G108500, Manes.13G091700, Manes.06G101600, Manes.06G101800, Manes.01G134800, Manes.18G032800, Manes.14G069501, Manes.01G247900, Manes.02G093200, Manes.08G138300, Manes.12G120100, Manes.13G105000, Manes.18G054615, Manes.09G128000

Pathway name: superpathway of glyoxylate cycle and fatty acid degradation

Identifier: PWY-561
Pathway class: Generation of Precursor Metabolites and Energy
Sub-pathways: glyoxylate cycle; fatty acid β-oxidation II (peroxisome)
Linked pathways: phosphoenolpyruvate -> gluconeogenesis I
Evidence in the reference record: computational

Summary (from the reference record of this pathway):
General Information: This superpathway links the conversion of fatty acids to carbohydrates. The conversion via glyoxylate cycle has been studied primarily in oil seed plants such as castor bean, peanut, sunflower, oilseed rape and the model plant Arabidopsis thaliana where lipids rather than carbohydrates are the major seed storage reserve. In this process fatty acids are converted to soluble carbohydrates, normally sucrose, which is subsequently translocated from lipid storage cells such as seed endosperm to growing seedlings. In some oilseed plants, such as Arabidopsis, which store lipids mainly in cotyledons of embryo instead of in endosperms, the conversion of lipids to sucrose for translocation is less significant. Some evidence suggests that stored lipids are involved in respiration by filling in the TCA cycle with intermediate products of the glyoxylate cycle [PMID 11173291]. At the onset of seed germination, lipids are broken down to fatty acids in the lipid bodies. The derived fatty acids then enter the glyoxysomes, which are specialized form of peroxisomes only present temporarily during seed germination. Within the glyoxysomes, fatty acids are broken down to Acetyl-CoA through fatty acid β-oxidation II (core pathway). Acetyl-CoA then enters the glyoxylate cycle. The net result of the glyoxylate cycle is the conversion of two molecules of acetyl-CoA to one succinate molecule. Succinate is believed to diffuse out of the glyoxysome and is converted to malate in the mitochondrion by sharing some same reactions of the TCA cycle. In the cytosol, malate is further converted to oxaloacetate and enters the gluconeogenesis pathway to produce glucose and ultimately sucrose.
